One subsystem of EMBL GEMs Methylohalobius crimeensis 10Ki, a genome-scale metabolic model of Methylohalobius crimeensis 10Ki: 4 reactions and 4 genes.
The model file names no subsystems; reactions are grouped by the subsystem or pathway that their identifiers have in BiGG, VMH, KEGG or MetaCyc, so a group may be only a fragment of its pathway.

1. Glycerol-3-phosphate dehydrogenase (FAD), EC 1.1.99.5
   FAD + Glycerol 3-phosphate => Dihydroxyacetone phosphate + FADH2  (cytosol)
   Genes: WP_022949984.1

2. Gamma-hydroxybutyrate dehydrogenase (NADPH), EC 1.1.1.-, 1.1.1.
   H+ + NADPH + Succinic semialdehyde <=> Gamma-hydroxybutyrate + NADP+  (cytosol)
   Genes: WP_022947820.1

3. Inositol 2-dehydrogenase, EC 1.1.1.18
   Myo-Inositol + NAD+ => H+ + NADH + 2-Inosose  (cytosol)
   Genes: WP_022947700.1

4. Pyruvate synthase
   CoA + Pyruvate + Ferredoxin (oxidized form 4:2) => Acetyl-CoA + CO2 + H+ + Ferredoxin (reduced form 4:2)  (cytosol)
   Genes: WP_026596330.1

Genes: WP_022949984.1, WP_022947820.1, WP_022947700.1, WP_026596330.1

Subsystem: Central Metabolism